Pathway: SNARE interactions in vesicular transport - Vanderwaltozyma polyspora
KEGG pathway vpo04130
Organism: Vanderwaltozyma polyspora (Eukaryotes > Fungi > Ascomycetes > Saccharomycetes)
Derived from the reference map by orthology, which does not show that the pathway is active here.
Class: Genetic Information Processing > Folding, sorting and degradation

## Interactions and regulation (reference wiring, genes placed by orthology)
* Key: -> activation, -| inhibition, => induced expression, =| repressed expression, --- binding, -+- dissociation, ..> indirect effect, -/- lost interaction, ... state change.
* Kpol_1040p8 [VAMP4] -> Kpol_1002p23 [STX1B_2_3]
* Kpol_1040p8 [VAMP4] -> the complex of Kpol_295p3 [STX16] + Kpol_1018p56 [TLG1] + Kpol_1018p25 [VTI1]
* Kpol_1056p39 [SFT1] -> the complex of Kpol_388p2 [GOSR1] + Kpol_297p2 [STX5]
* Kpol_312p4 [BET1] -> the complex of Kpol_1042p8 [SEC22] + Kpol_1023p7 [GOSR2] + Kpol_297p2 [STX5]
* Kpol_1042p8 [SEC22] -> the complex of Kpol_1054p7 [SEC20] + Kpol_1036p53 [USE1] + Kpol_1018p81 [STX18]

## Genes
* Kpol_1002p23: hypothetical protein [K08486]
* Kpol_1029p5: hypothetical protein [K21155]
* Kpol_295p3: hypothetical protein [K08489]
* Kpol_297p2: hypothetical protein [K08490]
* Kpol_1018p81: hypothetical protein [K08492]
* Kpol_1018p25: hypothetical protein [K08493]
* Kpol_388p2: hypothetical protein [K08495]
* Kpol_1023p7: hypothetical protein [K08496]
* Kpol_1054p7: hypothetical protein [K08497]
* Kpol_1018p56: hypothetical protein [K08499]
* Kpol_1044p8: hypothetical protein [K08501]
* Kpol_1050p21: hypothetical protein [K08502]
* Kpol_312p4: hypothetical protein [K08504]
* Kpol_1056p39: hypothetical protein [K08505]
* Kpol_1036p53: hypothetical protein [K08507]
* Kpol_1040p8: hypothetical protein [K08513]
* Kpol_1042p8: hypothetical protein [K08517]
